A KEGG organism pathway
Organism: Cyanobium gracile (Prokaryotes > Bacteria > Cyanobacteriota > Cyanobium)
Derived from the reference map by orthology, which does not show that the pathway is active here.

Genes:
* Cyagr_2073: UDP-N-acetylmuramyl pentapeptide phosphotransferase/UDP-N-acetylglucosamine-1-phosphate transferase [K02851; EC 2.7.8.33, 2.7.8.35]

This pathway is O-Antigen repeat unit biosynthesis - Cyanobium gracile.
KEGG pathway cgc00542
Class: Metabolism > Glycan biosynthesis and metabolism
